Fe-Mo cofactor biosynthesis in Sphingobacterium paludis

Class: Cofactor biosynthesis. Proteins placed by automatic annotation (unreviewed entries).

Other members. Genes: B0I21_10611 (A0A4R7D092), B0I21_103359 (A0A4R7D1L0)
